# Glutathione metabolism - Leuconostoc citreum
KEGG pathway lci00480
Organism: Leuconostoc citreum (Prokaryotes > Bacteria > Bacilli > Leuconostoc)
Projected from a reference pathway through KEGG orthologs, so not all of it need apply to this organism.
Class: Metabolism > Metabolism of other amino acids

Reactions:
- L-Glutamate => gamma-L-Glutamyl-L-cysteine. ATP + L-Glutamate + L-Cysteine <=> ADP + Orthophosphate + gamma-L-Glutamyl-L-cysteine (R00894, EC 6.3.2.2). Catalysed by glutamate---cysteine ligase: LCK_00029.
- NADPH + Glutathione disulfide => NADP+ + Glutathione. 2 Glutathione + NADP+ <=> Glutathione disulfide + NADPH + H+ (R00115, EC 1.8.1.7). Catalysed by glutathione reductase (NADPH): gshR1 (LCK_00130), gshR2 (LCK_00450), gshR3 (LCK_00805), gshR4 (LCK_01389), gshR5 (LCK_p300013).
- Glutathione => Glutathione disulfide. Hydrogen peroxide + 2 Glutathione <=> Glutathione disulfide + 2 H2O (R00274, EC 1.11.1.9). Catalysed by glutathione peroxidase: gpo (LCK_00756).
- Cys-Gly => Glycine + L-Cysteine. Cys-Gly + H2O <=> L-Cysteine + Glycine (R00899, EC 3.4.11.2). Catalysed by aminopeptidase N: pepN (LCK_00440).
- R-S-Cysteinylglycine => S-Substituted L-cysteine + Glycine. R-S-Cysteinylglycine + H2O <=> S-Substituted L-cysteine + Glycine (R04951, EC 3.4.11.2). Catalysed by aminopeptidase N: pepN.
- NADP+ => NADPH. 6-Phospho-D-gluconate + NADP+ <=> D-Ribulose 5-phosphate + CO2 + NADPH + H+ (R01528, EC 1.1.1.44). Catalysed by 6-phosphogluconate dehydrogenase: gntZ (LCK_00462), gnd (LCK_00929).
- NADP+ => NADPH. beta-D-Glucose 6-phosphate + NADP+ <=> D-Glucono-1,5-lactone 6-phosphate + NADPH + H+ (R02736, EC 1.1.1.363, 1.1.1.49). Catalysed by glucose-6-phosphate 1-dehydrogenase: zwf (LCK_00052).
